Menaquinone biosynthesis in Aquimarina intermedia

Class: Quinol/quinone metabolism. Proteins placed by automatic annotation (unreviewed entries).

Sub-pathway: menaquinol from 1,4-dihydroxy-2-naphthoate
Step 1 of 2: 1,4-dihydroxy-2-naphthoate polyprenyltransferase (EC 2.5.1.74). Genes: menA (BD809_10931, A0A5S5BWU5)
  an all-trans-polyprenyl diphosphate + 1,4-dihydroxy-2-naphthoate + H(+) = a 2-demethylmenaquinol + CO2 + diphosphate [RHEA:26478]
Step 2 of 2: demethylmenaquinone methyltransferase (EC 2.1.1.163). Genes: menG (BD809_10219, A0A5S5CBC6)
  a 2-demethylmenaquinol + S-adenosyl-L-methionine = a menaquinol + S-adenosyl-L-homocysteine + H(+) [RHEA:42640]

Not placed at a step:
Member: 2-succinyl-5-enolpyruvyl-6-hydroxy-3-cyclohexene-1-carboxylic-acid synthase (EC 2.2.1.9). Genes: menD (BD809_10380, A0A5S5C8S8)
  isochorismate + 2-oxoglutarate + H(+) = 5-enolpyruvoyl-6-hydroxy-2-succinyl-cyclohex-3-ene-1-carboxylate + CO2 [RHEA:25593]
Member: 1,4-dihydroxy-2-naphthoyl-CoA synthase (EC 4.1.3.36). Genes: menB (BD809_10384, A0A5S5C950)
  2-succinylbenzoyl-CoA + H(+) = 1,4-dihydroxy-2-naphthoyl-CoA + H2O [RHEA:26562]
